Selenocompound metabolism in Eremothecium sinecaudum
Subsystem of ecModel_batch_curated (Yeast-Species-GEMs, ec_Eremothecium_sinecaudum_GEM), a genome-scale metabolic model of Eremothecium sinecaudum. It holds 11 reactions and 12 genes.

1. methionyl-tRNA synthetase (r_0730), EC 6.1.1.10
   ATP + L-methionine + tRNA(Met) => AMP + diphosphate + Met-tRNA(Met)  (mitochondrion)
   Genes: MSM1 [A0A0X8HWL6_9SACH]

2. sulfate adenylyltransferase (r_1025), EC 2.7.7.4
   ATP + H+ + sulphate => 5'-adenylyl sulfate + diphosphate  (cytoplasm)
   Genes: MET3 [A0A109UXR0_9SACH]

3. thioredoxin reductase (NADPH) (r_1038), EC 1.8.1.9
   H+ + NADPH + TRX1 disulphide => NADP(+) + TRX1  (cytoplasm)
   Genes: (TRR1 [YDR353W] and TRX2 [A0A120K0T5_9SACH]) or (TRR1 [YDR353W] and TRX1 [YLR043C]) or TRR1 [YDR353W]

4. 5-methyltetrahydropteroyltriglutamate-homocysteine S-methyltransferase (r_0085), EC 2.1.1.14
   5-methyltetrahydropteroyltri-L-glutamic acid + L-homocysteine => L-methionine + tetrahydropteroyltri-L-glutamic acid  (cytoplasm)
   Genes: MET6 [A0A0X8HVT1_9SACH]

5. methionyl-tRNA synthetase (r_0729), EC 6.1.1.10
   ATP + L-methionine + tRNA(Met) => AMP + diphosphate + Met-tRNA(Met)  (cytoplasm)
   Genes: MES1 [A0A109UYH6_9SACH]

6. cystathionine b-lyase (r_0308), EC 4.4.1.8
   H2O + L-cystathionine => ammonium + L-homocysteine + pyruvate  (cytoplasm)
   Genes: STR3 [A0A0X8HT80_9SACH]

7. methionine synthase (r_0727), EC 2.1.1.14
   5-methyltetrahydrofolate + L-homocysteine => H+ + L-methionine + THF  (cytoplasm)
   Genes: MET6 [A0A0X8HVT1_9SACH]

8. cystathionine g-lyase (r_0310), EC 4.4.1.1
   H2O + L-cystathionine => 2-oxobutanoate + ammonium + L-cysteine  (cytoplasm)
   Genes: CYS3 [A0A125RDX4_9SACH]

9. cystathionine gamma-synthase (r_0311), EC 2.5.1.48
   L-cysteine + O-acetyl-L-homoserine => acetate + H+ + L-cystathionine  (cytoplasm)
   Genes: STR2 [YJR130C]

10. O-succinylhomoserine lyase (L-cysteine) (reversible) (r_0815_REV), EC 4.4.1.1
   H+ + L-cystathionine + succinate => L-cysteine + O-succinyl-L-homoserine  (cytoplasm)
   Genes: YLL058W or YML082W [A0A0X8HVD8_9SACH] or CYS3 [A0A125RDX4_9SACH]

11. O-succinylhomoserine lyase (L-cysteine) (r_0815), EC 4.4.1.1
   L-cysteine + O-succinyl-L-homoserine => H+ + L-cystathionine + succinate  (cytoplasm)
   Genes: YLL058W or YML082W [A0A0X8HVD8_9SACH] or CYS3 [A0A125RDX4_9SACH]